FLI1: predicted functional interactions
Reactome functional interaction network. Organism: Homo sapiens.

- FLI1 has a predicted functional interaction (classifier score) with ARID1B (0.91), BRCA1 (0.88), CBFB (0.93), CRX (0.91), E2F3 (0.90), ERG (0.93), ETV4 (0.96), ETV6 (0.96), EWSR1 (0.93), HMX2 (0.89), KLF1 (0.91), PAX9 (0.93), PHF10 (0.91), SMARCA2 (0.91), SMARCC1 (0.91), SP7 (0.91), SS18 (0.94), ZEB2 (0.90).